Nitrogen metabolism - Octopus bimaculoides (California two-spot octopus)
KEGG pathway obi00910
Organism: Octopus bimaculoides (California two-spot octopus) (Eukaryotes > Animals > other Protostomes > Mollusks)
Genes are placed on KEGG's reference pathway by orthology. The organism may not use every step.
Class: Metabolism > Energy metabolism

The biological process of the nitrogen cycle is a complex interplay among different microorganisms catalyzing different reactions, where nitrogen is found in various oxidation states ranging from +5 in nitrate to -3 in ammonia. The core nitrogen cycle involves four reduction pathways and two oxidation pathways. Nitrogen fixation is the process of reducing atmospheric molecular nitrogen to ammonia, a biologically useful reduced form incorporated into amino acids and other vital compounds. The ability of fixing atmospheric nitrogen by the nitrogenase enzyme complex is present in restricted prokaryotes (diazotrophs). The other reduction pathways are assimilatory nitrate reduction and dissimilatory nitrate reduction both for conversion to ammonia, and denitrification. Denitrification is a respiration in which nitrate or nitrite is reduced as a terminal electron acceptor under low oxygen or anoxic conditions, producing gaseous nitrogen compounds (N2, NO and N2O) to the atmosphere. The two oxidation pathways are nitrification and anaerobic ammonium oxidation (anammox). Nitrification is the oxidation of ammonia (NH3) with oxygen into nitrite followed by the oxidation of nitrite into nitrate. The first step is performed by ammonia-oxidizing microorganisms (e.g., Nitrosomonas and Nitrosococcus) and the second step by nitrite-oxidizing microorganisms (e.g., Nitrobacter). Anammox is a biochemical process of oxidizing ammonium (NH4+) into dinitrogen gas (N2) using nitrite as an electron acceptor. It occurs in the anammoxosome, a membrane bound compartment inside the cytoplasm, of anammox bacteria (e.g., Planctomycetes).

Reactions:
Ammonia => Carbamoyl phosphate. 2 ATP + Ammonia + CO2 + H2O <=> 2 ADP + Orthophosphate + Carbamoyl phosphate (R00149, EC 6.3.4.16). Catalysed by carbamoyl-phosphate synthase (ammonia): 106879763.
Ammonia => L-Glutamine. ATP + L-Glutamate + Ammonia <=> ADP + Orthophosphate + L-Glutamine (R00253, EC 6.3.1.2). Catalysed by glutamine synthetase: 106875608.
L-Glutamate <=> Ammonia. L-Glutamate + NAD+ + H2O <=> 2-Oxoglutarate + Ammonia + NADH + H+ (R00243, EC 1.4.1.3). Catalysed by glutamate dehydrogenase (NAD(P)+): 106868507.
L-Glutamate <=> Ammonia. L-Glutamate + NADP+ + H2O <=> 2-Oxoglutarate + Ammonia + NADPH + H+ (R00248, EC 1.4.1.3). Catalysed by glutamate dehydrogenase (NAD(P)+): 106868507.
L-Glutamine => L-Glutamate. 2 L-Glutamate + NAD+ <=> L-Glutamine + 2-Oxoglutarate + NADH + H+ (R00093, EC 1.4.1.14). Catalysed by glutamate synthase (NADH): 106883777.
CO2 => HCO3-. HCO3- + H+ <=> CO2 + H2O (R10092, EC 4.2.1.1). Catalysed by carbonic anhydrase: 106876467, 106878212; carbonic anhydrase: 106873260; carbonic anhydrase 2: 106879616; carbonic anhydrase 4: 106873143.

Compounds on the reference map, across all species:
Oxygen; CO2; Ammonia; L-Glutamate; Formate; L-Glutamine; Nitrite; Carbamoyl phosphate; Hydroxylamine; Nitrate; HCO3-; Formamide; Nitric oxide; Nitrogen; Nitrile; Nitrous oxide; Cyanate; Carbamate; Hydrazine; Nitroalkane

Related pathways:
Arginine biosynthesis; Alanine, aspartate and glutamate metabolism; Glyoxylate and dicarboxylate metabolism
